Organism: Micractinium conductrix. Proteins placed by automatic annotation (unreviewed entries).

Member: 3-oxoacyl-[acyl-carrier-protein] reductase (EC 1.1.1.100). Genes: C2E20_5728 (A0A2P6VA12)
  a (3R)-hydroxyacyl-[ACP] + NADP(+) = a 3-oxoacyl-[ACP] + NADPH + H(+) [RHEA:17397]
Member: very-long-chain (3R)-3-hydroxyacyl-CoA dehydratase (EC 4.2.1.134). Genes: C2E20_8396 (A0A2P6V1P9), C2E20_1611 (A0A2P6VMZ8)
  a very-long-chain (3R)-3-hydroxyacyl-CoA = a very-long-chain (2E)-enoyl-CoA + H2O [RHEA:45812]
Other members. Genes: C2E20_6780 (A0A2P6V6P5)

Pathway: fatty acid biosynthesis (lipid metabolism) in Micractinium conductrix.
